MapMan bin: Redox homeostasis > thiol-based redox regulation > thioredoxin activities > F-type thioredoxin
Species: Manihot esculenta
Database: MapMan bin assignment (MapMan store resource 540)
Identifier: 10.4.3.1
Parent bin: Redox homeostasis > thiol-based redox regulation > thioredoxin activities

Genes assigned to this bin (1):
- LOC110629712 (thioredoxin F-type, chloroplastic)
